# Ubiquinone and other terpenoid-quinone biosynthesis - Prevotella denticola
KEGG pathway pdn00130
Organism: Prevotella denticola (Prokaryotes > Bacteria > Bacteroidota > Prevotella)
Derived from the reference map by orthology, which does not show that the pathway is active here.
Class: Metabolism > Metabolism of cofactors and vitamins

Menaquinone biosynthesis, chorismate (+ polyprenyl-PP) => menaquinol (module M00116, partly present):
1. Chorismate <=> Isochorismate (R01717, EC 5.4.4.2). Catalysed by isochorismate synthase: HMPREF9137_1702.
2. Isochorismate => 2-Succinyl-5-enolpyruvyl-6-hydroxy-3-cyclohexene-1-carboxylate. Isochorismate + 2-Oxoglutarate <=> 2-Succinyl-5-enolpyruvyl-6-hydroxy-3-cyclohexene-1-carboxylate + CO2 (R08165, EC 2.2.1.9). Catalysed by 2-succinyl-5-enolpyruvyl-6-hydroxy-3-cyclohexene-1-carboxylate synthase: menD (HMPREF9137_1703).
3. 2-Succinyl-5-enolpyruvyl-6-hydroxy-3-cyclohexene-1-carboxylate => (1R,6R)-6-Hydroxy-2-succinylcyclohexa-2,4-diene-1-carboxylate. Reaction R08166. No gene is listed for this step.
4. (1R,6R)-6-Hydroxy-2-succinylcyclohexa-2,4-diene-1-carboxylate => 2-Succinylbenzoate. Reaction R04031. No gene is listed for this step.
5. 2-Succinylbenzoate => 2-Succinylbenzoyl-CoA. ATP + 2-Succinylbenzoate + CoA <=> AMP + Diphosphate + 2-Succinylbenzoyl-CoA (R04030, EC 6.2.1.26). Catalysed by o-succinylbenzoate---CoA ligase: HMPREF9137_1707.
6. 2-Succinylbenzoyl-CoA <=> 1,4-Dihydroxy-2-naphthoyl-CoA. 2-Succinylbenzoyl-CoA <=> 1,4-Dihydroxy-2-naphthoyl-CoA + H2O (R07263, EC 4.1.3.36). Catalysed by naphthoate synthase: menB (HMPREF9137_1704).
7. 1,4-Dihydroxy-2-naphthoyl-CoA => 1,4-Dihydroxy-2-naphthoate. Reaction R07262. No gene is listed for this step.
8. 1,4-Dihydroxy-2-naphthoate + all-trans-Polyprenyl diphosphate => Demethylmenaquinol. all-trans-Polyprenyl diphosphate + 1,4-Dihydroxy-2-naphthoate <=> Demethylmenaquinol + Diphosphate + CO2 (R10757, EC 2.5.1.74). Catalysed by 1,4-dihydroxy-2-naphthoate polyprenyltransferase: menA (HMPREF9137_0214).
9. Demethylmenaquinol => Menaquinol. Demethylmenaquinol + S-Adenosyl-L-methionine <=> Menaquinol + S-Adenosyl-L-homocysteine (R09736, EC 2.1.1.163). Catalysed by demethylmenaquinone methyltransferase / 2-methoxy-6-polyprenyl-1,4-benzoquinol methylase: ubiE (HMPREF9137_0103).

Further reactions:
  2-Methoxy-6-all-trans-polyprenyl-1,4-benzoquinol => 5-Methoxy-2-methyl-3-(all-trans-polyprenyl)benzene-1,4-diol. S-Adenosyl-L-methionine + 2-Methoxy-6-all-trans-polyprenyl-1,4-benzoquinol <=> S-Adenosyl-L-homocysteine + 5-Methoxy-2-methyl-3-(all-trans-polyprenyl)benzene-1,4-diol (R09737, EC 2.1.1.201). Catalysed by demethylmenaquinone methyltransferase / 2-methoxy-6-polyprenyl-1,4-benzoquinol methylase: ubiE.
  2-Polyprenyl-6-methoxy-1,4-benzoquinone + S-Adenosyl-L-methionine <=> 2-Polyprenyl-3-methyl-6-methoxy-1,4-benzoquinone + S-Adenosyl-L-homocysteine (R08774). Catalysed by demethylmenaquinone methyltransferase / 2-methoxy-6-polyprenyl-1,4-benzoquinol methylase: ubiE.
